1,6-anhydro-N-acetylmuramate degradation in Streptomyces vinaceus

Class: Amino-sugar metabolism. Proteins placed by automatic annotation (unreviewed entries).

Member: anhydro-N-acetylmuramic acid kinase (EC 2.7.1.170). Genes: anmK (CP980_02140, A0A5J6IZ47)
  1,6-anhydro-N-acetyl-beta-muramate + ATP + H2O = N-acetyl-D-muramate 6-phosphate + ADP + H(+) [RHEA:24952]
